# Protein modification > phosphorylation > TKL protein kinase superfamily > protein kinase (LRR-XV)

Organism: Malus domestica
Source: MapMan bin assignment (PLAZA 5.0)

Genes assigned to this bin (10):
- MD02G1066200
- MD02G1066300
- MD02G1066400
- MD08G1110500
- MD09G1067100
- MD13G1062000
- MD15G1196900
- MD16G1060500
- MD17G1060000
- MD17G1060100

Identifier: 18.4.1.15
Parent bin: Protein modification > phosphorylation > TKL protein kinase superfamily
